Organism: Brassica rapa
Source: PlantRegMap

Genes with the motif in their promoter (1405):
LOC103249160, LOC103827518, LOC103827527, LOC103827541, LOC103827549, LOC103827675, LOC103827676, LOC103827806, LOC103827826, LOC103827837, LOC103827889, LOC103827894, LOC103827928, LOC103827937, LOC103828001, LOC103828072, LOC103828143, LOC103828178, LOC103828185, LOC103828188, LOC103828266, LOC103828350, LOC103828433, LOC103828440, LOC103828538,
LOC103828580, LOC103828653, LOC103828669, LOC103828745, LOC103828873, LOC103828901, LOC103828930, LOC103828981, LOC103829022, LOC103829036, LOC103829077, LOC103829140, LOC103829149, LOC103829151, LOC103829152, LOC103829153, LOC103829229, LOC103829233, LOC103829237, LOC103829255, LOC103829259, LOC103829275, LOC103829374, LOC103829405, LOC103829486,
LOC103829499, LOC103829540, LOC103829609, LOC103829636, LOC103829785, LOC103829821, LOC103829958, LOC103830019, LOC103830029, LOC103830031, LOC103830051, LOC103830065, LOC103830097, LOC103830127, LOC103830132, LOC103830134, LOC103830163, LOC103830168, LOC103830191, LOC103830211, LOC103830227, LOC103830228, LOC103830254, LOC103830284, LOC103830292,
LOC103830302, LOC103830303, LOC103830306, LOC103830317, LOC103830365, LOC103830410, LOC103830411, LOC103830490, LOC103830514, LOC103830547, LOC103830552, LOC103830578, LOC103830590, LOC103830661, LOC103830755, LOC103830759, LOC103830769, LOC103830785, LOC103830825, LOC103830836, LOC103830858, LOC103830879, LOC103830880, LOC103830962, LOC103830965,
LOC103830980, LOC103830987, LOC103830989, LOC103831021, LOC103831030, LOC103831033, LOC103831085, LOC103831110, LOC103831112, LOC103831158, LOC103831166, LOC103831173, LOC103831226, LOC103831231, LOC103831264, LOC103831265, LOC103831269, LOC103831351, LOC103831403, LOC103831407, LOC103831456, LOC103831506, LOC103831513, LOC103831542, LOC103831556,
LOC103831560, LOC103831566, LOC103831595, LOC103831638, LOC103831639, LOC103831695, LOC103831706, LOC103831735, LOC103831787, LOC103831792, LOC103831794, LOC103831796, LOC103831829, LOC103831847, LOC103831868, LOC103831872, LOC103831910, LOC103831968, LOC103831978, LOC103831979, LOC103831988, LOC103832015, LOC103832016, LOC103832046, LOC103832054,
LOC103832058, LOC103832063, LOC103832084, LOC103832130, LOC103832156, LOC103832160, LOC103832195, LOC103832210, LOC103832213, LOC103832228, LOC103832243, LOC103832270, LOC103832284, LOC103832294, LOC103832311, LOC103832386, LOC103832403, LOC103832410, LOC103832422, LOC103832430, LOC103832477, LOC103832524, LOC103832535, LOC103832548, LOC103832591,
LOC103832650, LOC103832713, LOC103832727, LOC103832833, LOC103832945, LOC103833019, LOC103833048, LOC103833085, LOC103833220, LOC103833229, LOC103833235, LOC103833240, LOC103833360, LOC103833388, LOC103833586, LOC103833610, LOC103833647, LOC103833655, LOC103833666, LOC103833697, LOC103833730, LOC103833800, LOC103833832, LOC103833988, LOC103834021,
LOC103834048, LOC103834050, LOC103834093, LOC103834111, LOC103834112, LOC103834115, LOC103834171, LOC103834191, LOC103834192, LOC103834220, LOC103834266, LOC103834426, LOC103834435, LOC103834492, LOC103834517, LOC103834529, LOC103834555, LOC103834559, LOC103834624, LOC103834642, LOC103834656, LOC103834705, LOC103834709, LOC103834710, LOC103834711,
LOC103834715, LOC103834747, LOC103834860, LOC103834996, LOC103835022, LOC103835110, LOC103835121, LOC103835153, LOC103835228, LOC103835246, LOC103835253, LOC103835335, LOC103835346, LOC103835357, LOC103835365, LOC103835390, LOC103835440, LOC103835443, LOC103835574, LOC103835646, LOC103835703, LOC103835724, LOC103835744, LOC103835760, LOC103835816,
LOC103835849, LOC103835859, LOC103835868, LOC103835913, LOC103835940, LOC103835979, LOC103835988, LOC103836019, LOC103836025, LOC103836038, LOC103836072, LOC103836081, LOC103836107, LOC103836130, LOC103836133, LOC103836166, LOC103836169, LOC103836257, LOC103836259, LOC103836274, LOC103836309, LOC103836315, LOC103836316, LOC103836347, LOC103836399,
LOC103836414, LOC103836423, LOC103836470, LOC103836471, LOC103836697, LOC103836698, LOC103836768, LOC103836798, LOC103836816, LOC103836837, LOC103836838, LOC103836871, LOC103836873, LOC103836887, LOC103836889, LOC103836942, LOC103836944, LOC103836987, LOC103836989, LOC103836993, LOC103837014, LOC103837040, LOC103837075, LOC103837083, LOC103837110,
LOC103837142, LOC103837145, LOC103837253, LOC103837255, LOC103837264, LOC103837348, LOC103837349, LOC103837381, LOC103837466, LOC103837486, LOC103837525, LOC103837526, LOC103837581, LOC103837664, LOC103837721, LOC103837791, LOC103837808, LOC103837839, LOC103837890, LOC103837906, LOC103837918, LOC103837984, LOC103837997, LOC103838000, LOC103838005,
LOC103838120, LOC103838121, LOC103838179, LOC103838241, LOC103838277, LOC103838291, LOC103838310, LOC103838360, LOC103838555, LOC103838577, LOC103838631, LOC103838677, LOC103838819, LOC103838854, LOC103838858, LOC103838878, LOC103838951, LOC103838952, LOC103838953, LOC103838992, LOC103839041, LOC103839096, LOC103839107, LOC103839111, LOC103839265,
LOC103839289, LOC103839309, LOC103839376, LOC103839416, LOC103839418, LOC103839436, LOC103839512, LOC103839558, LOC103839695, LOC103839729, LOC103839788, LOC103839836, LOC103839877, LOC103839915, LOC103839933, LOC103839980, LOC103840035, LOC103840036, LOC103840044, LOC103840066, LOC103840067, LOC103840084, LOC103840146, LOC103840151, LOC103840208,
LOC103840240, LOC103840245, LOC103840301, LOC103840404, LOC103840454, LOC103840488, LOC103840509, LOC103840511, LOC103840532, LOC103840595, LOC103840680, LOC103840702, LOC103840710, LOC103840718, LOC103840733, LOC103840754, LOC103840765, LOC103840804, LOC103840825, LOC103840837, LOC103840846, LOC103840875, LOC103840922, LOC103840923, LOC103841026,
LOC103841107, LOC103841132, LOC103841133, LOC103841228, LOC103841270, LOC103841286, LOC103841300, LOC103841319, LOC103841421, LOC103841426, LOC103841497, LOC103841507, LOC103841515, LOC103841544, LOC103841558, LOC103841570, LOC103841691, LOC103841716, LOC103841728, LOC103841729, LOC103841732, LOC103841887, LOC103841931, LOC103841956, LOC103841976,
LOC103841977, LOC103841982, LOC103841987, LOC103842007, LOC103842032, LOC103842082, LOC103842093, LOC103842095, LOC103842096, LOC103842098, LOC103842167, LOC103842254, LOC103842262, LOC103842265, LOC103842271, LOC103842276, LOC103842281, LOC103842343, LOC103842470, LOC103842497, LOC103842535, LOC103842552, LOC103842588, LOC103842631, LOC103842657,
LOC103842685, LOC103842686, LOC103842723, LOC103842775, LOC103842791, LOC103842822, LOC103842858, LOC103842898, LOC103842899, LOC103842925, LOC103842960, LOC103842962, LOC103842985, LOC103843002, LOC103843006, LOC103843015, LOC103843027, LOC103843061, LOC103843062, LOC103843133, LOC103843233, LOC103843253, LOC103843264, LOC103843350, LOC103843417,
LOC103843447, LOC103843457, LOC103843495, LOC103843524, LOC103843669, LOC103843711, LOC103843791, LOC103843803, LOC103843855, LOC103843869, LOC103843897, LOC103843919, LOC103843920, LOC103843926, LOC103843946, LOC103844006, LOC103844015, LOC103844017, LOC103844033, LOC103844070, LOC103844079, LOC103844178, LOC103844183, LOC103844258, LOC103844270,
LOC103844297, LOC103844322, LOC103844323, LOC103844362, LOC103844388, LOC103844390, LOC103844525, LOC103844642, LOC103844667, LOC103844671, LOC103844688, LOC103844756, LOC103844761, LOC103844777, LOC103844778, LOC103844807, LOC103844822, LOC103844832, LOC103844834, LOC103844925, LOC103844957, LOC103844964, LOC103844969, LOC103844973, LOC103845011,
LOC103845093, LOC103845099, LOC103845150, LOC103845169, LOC103845171, LOC103845175, LOC103845270, LOC103845275, LOC103845345, LOC103845364, LOC103845403, LOC103845502, LOC103845608, LOC103845675, LOC103845748, LOC103845776, LOC103845779, LOC103845935, LOC103845946, LOC103845982, LOC103845999, LOC103846076, LOC103846119, LOC103846133, LOC103846135,
LOC103846184, LOC103846225, LOC103846248, LOC103846260, LOC103846265, LOC103846293, LOC103846318, LOC103846345, LOC103846385, LOC103846404, LOC103846412, LOC103846415, LOC103846452, LOC103846516, LOC103846517, LOC103846520, LOC103846534, LOC103846549, LOC103846583, LOC103846603, LOC103846614, LOC103846626, LOC103846630, LOC103846638, LOC103846647,
LOC103846670, LOC103846682, LOC103846694, LOC103846695, LOC103846718, LOC103846727, LOC103846804, LOC103846867, LOC103846891, LOC103846930, LOC103846999, LOC103847002, LOC103847003, LOC103847008, LOC103847075, LOC103847083, LOC103847163, LOC103847165, LOC103847194, LOC103847195, LOC103847232, LOC103847236, LOC103847275, LOC103847288, LOC103847329,
LOC103847410, LOC103847432, LOC103847466, LOC103847469, LOC103847505, LOC103847506, LOC103847534, LOC103847539, LOC103847562, LOC103847659, LOC103847677, LOC103847698, LOC103847761, LOC103847778, LOC103847813, LOC103847837, LOC103847933, LOC103847956, LOC103847985, LOC103848042, LOC103848062, LOC103848090, LOC103848180, LOC103848195, LOC103848214,
LOC103848237, LOC103848273, LOC103848302, LOC103848347, LOC103848363, LOC103848365, LOC103848450, LOC103848460, LOC103848495, LOC103848515, LOC103848577, LOC103848600, LOC103848815, LOC103848831, LOC103848850, LOC103848876, LOC103848879, LOC103848938, LOC103848963, LOC103848993, LOC103849101, LOC103849118, LOC103849127, LOC103849273, LOC103849388,
LOC103849463, LOC103849737, LOC103849745, LOC103849769, LOC103849783, LOC103849791, LOC103849860, LOC103849933, LOC103849969, LOC103849973, LOC103849977, LOC103850055, LOC103850090, LOC103850105, LOC103850122, LOC103850178, LOC103850188, LOC103850190, LOC103850280, LOC103850322, LOC103850347, LOC103850361, LOC103850376, LOC103850496, LOC103850640,
LOC103850648, LOC103850678, LOC103850694, LOC103850717, LOC103850719, LOC103850744, LOC103850756, LOC103850779, LOC103850787, LOC103850792, LOC103850793, LOC103850812, LOC103850829, LOC103850838, LOC103850841, LOC103850851, LOC103850893, LOC103850924, LOC103850962, LOC103850986, LOC103850997, LOC103851021, LOC103851022, LOC103851059, LOC103851219,
LOC103851319, LOC103851325, LOC103851335, LOC103851358, LOC103851385, LOC103851414, LOC103851436, LOC103851490, LOC103851503, LOC103851544, LOC103851595, LOC103851619, LOC103851626, LOC103851659, LOC103851749, LOC103851761, LOC103851843, LOC103851847, LOC103851863, LOC103851881, LOC103851947, LOC103852023, LOC103852024, LOC103852041, LOC103852042,
LOC103852053, LOC103852075, LOC103852122, LOC103852155, LOC103852165, LOC103852173, LOC103852202, LOC103852221, LOC103852280, LOC103852342, LOC103852343, LOC103852347, LOC103852348, LOC103852376, LOC103852401, LOC103852410, LOC103852415, LOC103852493, LOC103852498, LOC103852523, LOC103852669, LOC103852670, LOC103852701, LOC103852733, LOC103852738,
LOC103852740, LOC103852827, LOC103852850, LOC103852919, LOC103852953, LOC103852971, LOC103852973, LOC103852991, LOC103853113, LOC103853143, LOC103853164, LOC103853238, LOC103853273, LOC103853306, LOC103853317, LOC103853341, LOC103853351, LOC103853422, LOC103853473, LOC103853522, LOC103853549, LOC103853571, LOC103853628, LOC103853690, LOC103853705,
LOC103853707, LOC103853709, LOC103853716, LOC103853766, LOC103853792, LOC103853814, LOC103853826, LOC103853830, LOC103853917, LOC103853939, LOC103853960, LOC103853963, LOC103853985, LOC103853991, LOC103853997, LOC103854067, LOC103854183, LOC103854189, LOC103854239, LOC103854267, LOC103854295, LOC103854362, LOC103854392, LOC103854401, LOC103854406,
LOC103854417, LOC103854428, LOC103854444, LOC103854528, LOC103854539, LOC103854557, LOC103854610, LOC103854616, LOC103854969, LOC103854973, LOC103854976, LOC103854993, LOC103855008, LOC103855107, LOC103855134, LOC103855135, LOC103855136, LOC103855228, LOC103855297, LOC103855302, LOC103855368, LOC103855387, LOC103855394, LOC103855431, LOC103855463,
LOC103855486, LOC103855498, LOC103855543, LOC103855561, LOC103855574, LOC103855607, LOC103855617, LOC103855618, LOC103855680, LOC103855682, LOC103855762, LOC103855765, LOC103855775, LOC103855847, LOC103855867, LOC103855927, LOC103855929, LOC103855936, LOC103855939, LOC103855981, LOC103855988, LOC103856010, LOC103856025, LOC103856028, LOC103856035,
LOC103856155, LOC103856162, LOC103856184, LOC103856194, LOC103856201, LOC103856224, LOC103856226, LOC103856300, LOC103856303, LOC103856348, LOC103856361, LOC103856362, LOC103856380, LOC103856455, LOC103856461, LOC103856467, LOC103856490, LOC103856493, LOC103856494, LOC103856531, LOC103856534, LOC103856603, LOC103856649, LOC103856666, LOC103856694,
LOC103856738, LOC103856848, LOC103856884, LOC103856892, LOC103856936, LOC103856956, LOC103856993, LOC103857004, LOC103857043, LOC103857088, LOC103857262, LOC103857311, LOC103857339, LOC103857367, LOC103857399, LOC103857492, LOC103857506, LOC103857518, LOC103857666, LOC103857670, LOC103857671, LOC103857725, LOC103857756, LOC103857757, LOC103857884,
LOC103857942, LOC103858019, LOC103858055, LOC103858159, LOC103858189, LOC103858192, LOC103858197, LOC103858198, LOC103858390, LOC103858409, LOC103858586, LOC103858601, LOC103858648, LOC103858699, LOC103858706, LOC103858708, LOC103858746, LOC103858775, LOC103858844, LOC103858926, LOC103858938, LOC103858996, LOC103859017, LOC103859040, LOC103859073,
LOC103859074, LOC103859105, LOC103859168, LOC103859175, LOC103859195, LOC103859197, LOC103859215, LOC103859239, LOC103859241, LOC103859248, LOC103859254, LOC103859256, LOC103859319, LOC103859325, LOC103859365, LOC103859418, LOC103859440, LOC103859441, LOC103859450, LOC103859468, LOC103859481, LOC103859496, LOC103859609, LOC103859610, LOC103859741,
LOC103859787, LOC103859805, LOC103859807, LOC103859821, LOC103859832, LOC103859852, LOC103859861, LOC103859868, LOC103859880, LOC103859895, LOC103859902, LOC103859904, LOC103859909, LOC103859951, LOC103859985, LOC103859991, LOC103860098, LOC103860214, LOC103860407, LOC103860481, LOC103860505, LOC103860538, LOC103860653, LOC103860697, LOC103860722,
LOC103860743, LOC103860762, LOC103860822, LOC103860897, LOC103860921, LOC103860923, LOC103860948, LOC103861019, LOC103861039, LOC103861041, LOC103861055, LOC103861056, LOC103861066, LOC103861110, LOC103861234, LOC103861296, LOC103861340, LOC103861486, LOC103861504, LOC103861521, LOC103861522, LOC103861555, LOC103861578, LOC103861607, LOC103861631,
LOC103861649, LOC103861650, LOC103861799, LOC103861922, LOC103862001, LOC103862015, LOC103862034, LOC103862043, LOC103862099, LOC103862105, LOC103862121, LOC103862141, LOC103862156, LOC103862212, LOC103862272, LOC103862298, LOC103862328, LOC103862340, LOC103862432, LOC103862458, LOC103862610, LOC103862767, LOC103862799, LOC103862826, LOC103862832,
LOC103862861, LOC103862870, LOC103862890, LOC103862896, LOC103862955, LOC103862958, LOC103862963, LOC103862981, LOC103863085, LOC103863094, LOC103863107, LOC103863108, LOC103863141, LOC103863208, LOC103863270, LOC103863361, LOC103863391, LOC103863500, LOC103863616, LOC103863729, LOC103863750, LOC103863822, LOC103863920, LOC103863936, LOC103864053,
LOC103864079, LOC103864080, LOC103864098, LOC103864101, LOC103864108, LOC103864132, LOC103864233, LOC103864279, LOC103864311, LOC103864329, LOC103864334, LOC103864343, LOC103864367, LOC103864412, LOC103864426, LOC103864429, LOC103864470, LOC103864479, LOC103864490, LOC103864581, LOC103864602, LOC103864618, LOC103864698, LOC103864769, LOC103864853,
LOC103864887, LOC103864932, LOC103865074, LOC103865159, LOC103865160, LOC103865182, LOC103865183, LOC103865249, LOC103865269, LOC103865276, LOC103865291, LOC103865302, LOC103865374, LOC103865375, LOC103865381, LOC103865398, LOC103865464, LOC103865529, LOC103865589, LOC103865620, LOC103865645, LOC103865652, LOC103865670, LOC103865757, LOC103865763,
LOC103865769, LOC103865845, LOC103865846, LOC103865853, LOC103865855, LOC103865891, LOC103865928, LOC103865953, LOC103866076, LOC103866145, LOC103866154, LOC103866189, LOC103866202, LOC103866222, LOC103866259, LOC103866263, LOC103866369, LOC103866372, LOC103866482, LOC103866504, LOC103866519, LOC103866520, LOC103866527, LOC103866575, LOC103866614,
LOC103866645, LOC103866646, LOC103866653, LOC103866835, LOC103866854, LOC103866916, LOC103866918, LOC103866939, LOC103866945, LOC103866964, LOC103866985, LOC103867085, LOC103867108, LOC103867133, LOC103867135, LOC103867171, LOC103867176, LOC103867214, LOC103867217, LOC103867243, LOC103867275, LOC103867278, LOC103867339, LOC103867432, LOC103867435,
LOC103867445, LOC103867450, LOC103867467, LOC103867472, LOC103867493, LOC103867508, LOC103867521, LOC103867527, LOC103867534, LOC103867586, LOC103867588, LOC103867715, LOC103867767, LOC103867881, LOC103867893, LOC103867914, LOC103868078, LOC103868080, LOC103868090, LOC103868094, LOC103868269, LOC103868275, LOC103868305, LOC103868317, LOC103868344,
LOC103868345, LOC103868364, LOC103868380, LOC103868417, LOC103868473, LOC103868505, LOC103868519, LOC103868521, LOC103868665, LOC103868729, LOC103868775, LOC103868785, LOC103868856, LOC103868891, LOC103868918, LOC103868936, LOC103868940, LOC103869078, LOC103869093, LOC103869094, LOC103869182, LOC103869251, LOC103869314, LOC103869416, LOC103869445,
LOC103869478, LOC103869479, LOC103869504, LOC103869519, LOC103869630, LOC103869669, LOC103869696, LOC103869782, LOC103869796, LOC103869821, LOC103869845, LOC103869852, LOC103869865, LOC103869871, LOC103869909, LOC103869935, LOC103869979, LOC103870001, LOC103870065, LOC103870066, LOC103870102, LOC103870133, LOC103870139, LOC103870162, LOC103870246,
LOC103870257, LOC103870281, LOC103870301, LOC103870340, LOC103870402, LOC103870433, LOC103870437, LOC103870499, LOC103870573, LOC103870574, LOC103870576, LOC103870597, LOC103870628, LOC103870638, LOC103870651, LOC103870653, LOC103870668, LOC103870675, LOC103870695, LOC103870698, LOC103870724, LOC103870757, LOC103870778, LOC103870819, LOC103870919,
LOC103870940, LOC103870976, LOC103871021, LOC103871041, LOC103871051, LOC103871052, LOC103871090, LOC103871260, LOC103871319, LOC103871401, LOC103871425, LOC103871550, LOC103871611, LOC103871659, LOC103871660, LOC103871694, LOC103871745, LOC103871747, LOC103871748, LOC103871752, LOC103871788, LOC103871824, LOC103871847, LOC103871852, LOC103871855,
LOC103871915, LOC103871935, LOC103871940, LOC103871998, LOC103872010, LOC103872011, LOC103872090, LOC103872202, LOC103872338, LOC103872357, LOC103872386, LOC103872389, LOC103872393, LOC103872398, LOC103872404, LOC103872422, LOC103872478, LOC103872500, LOC103872509, LOC103872538, LOC103872539, LOC103872559, LOC103872561, LOC103872594, LOC103872597,
LOC103872615, LOC103872679, LOC103872680, LOC103872718, LOC103872740, LOC103872742, LOC103872802, LOC103872828, LOC103872834, LOC103872849, LOC103872870, LOC103872877, LOC103872917, LOC103872918, LOC103872985, LOC103873004, LOC103873005, LOC103873028, LOC103873053, LOC103873153, LOC103873162, LOC103873164, LOC103873171, LOC103873217, LOC103873230,
LOC103873273, LOC103873392, LOC103873468, LOC103873469, LOC103873481, LOC103873485, LOC103873525, LOC103873563, LOC103873564, LOC103873576, LOC103873589, LOC103873595, LOC103873612, LOC103873745, LOC103873771, LOC103873774, LOC103873799, LOC103873831, LOC103873959, LOC103873976, LOC103873980, LOC103874041, LOC103874049, LOC103874071, LOC103874092,
LOC103874162, LOC103874163, LOC103874205, LOC103874237, LOC103874275, LOC103874287, LOC103874306, LOC103874324, LOC103874387, LOC103874418, LOC103874427, LOC103874481, LOC103874644, LOC103874651, LOC103874679, LOC103874743, LOC103874744, LOC103874775, LOC103874785, LOC103874876, LOC103874895, LOC103874905, LOC103874939, LOC103874942, LOC103874959,
LOC103875087, LOC103875117, LOC103875137, LOC103875224, LOC103875226, LOC103875233, LOC103875277, LOC103875302, LOC103875320, LOC103875339, LOC103875355, LOC103875375, LOC103875391, LOC103875402, LOC103875425, LOC103875442, LOC103875444, TRNAA-AGC, TRNAK-UUU, TRNAL-AAG, TRNAL-UAA, TRNAM-CAU, TRNAN-GUU, TRNAP-UGG, TRNAR-ACG,
TRNAR-CCG, TRNAR-UCG, TRNAV-AAC, TRNAW-CCA, TRNAY-GUA

Regulon: LOC103869116 targets
